Organism: Mus musculus (translated from human by orthology)
Evidence: text mining, prediction, high-throughput screens or automatic expansion of pathway diagrams; not curated as such by hand

Text-mined or predicted regulation:
1. Transcription factors without a cited paper, each regulates transcription of [this gene product]: E2f1, Egr1 [PAZAR, DoRothEA confidence D]

Target: Rhox4a
Identifier: Q9D3I8